Organism: Chlamydomonas reinhardtii
Source: MapMan bin assignment (MapMan 3, JGI v5.5)

Genes assigned to this bin (1):
- CHLRE_17g733650v5 (uncharacterized protein)

MapMan bin: secondary metabolism > unspecified
Identifier: 16.99
Parent bin: secondary metabolism
